Organism: Candidatus Thiodictyon syntrophicum. Proteins placed by automatic annotation (unreviewed entries).

Sub-pathway: L-threonine from L-aspartate
Step 1 of 5: aspartate kinase (EC 2.7.2.4). Genes: THSYN_27800 (A0A2K8UFN9)
  L-aspartate + ATP = 4-phospho-L-aspartate + ADP [RHEA:23776]
Step 2 of 5: aspartate-semialdehyde dehydrogenase (EC 1.2.1.11). Genes: asd (THSYN_10800, A0A2K8U764)
  L-aspartate 4-semialdehyde + phosphate + NADP(+) = 4-phospho-L-aspartate + NADPH + H(+) [RHEA:24284]
Step 3 of 5: homoserine dehydrogenase (EC 1.1.1.3). Genes: THSYN_19380 (A0A2K8UCU5)
  L-homoserine + NAD(+) = L-aspartate 4-semialdehyde + NADH + H(+) [RHEA:15757]
Step 5 of 5: threonine synthase (EC 4.2.3.1). Genes: THSYN_27860 (A0A2K8UFP3)
  O-phospho-L-homoserine + H2O = L-threonine + phosphate [RHEA:10840]

Pathway: L-threonine biosynthesis (amino-acid biosynthesis) in Candidatus Thiodictyon syntrophicum.
